Lipid IV(A) biosynthesis in Pedobacter insulae

Class: Glycolipid biosynthesis. Proteins placed by automatic annotation (unreviewed entries).

Sub-pathway: lipid IV(A) from (3R)-3-hydroxytetradecanoyl-[acyl-carrier-protein] and UDP-N-acetyl-alpha-D-glucosamine
Step 2 of 6: UDP-3-O-acyl-N-acetylglucosamine deacetylase (EC 3.5.1.108); 3-hydroxyacyl-[acyl-carrier-protein] dehydratase (EC 4.2.1.59). Genes: fabZ (SAMN04489864_105141, A0A1I2XDR0)
  a UDP-3-O-[(3R)-3-hydroxyacyl]-N-acetyl-alpha-D-glucosamine + H2O = a UDP-3-O-[(3R)-3-hydroxyacyl]-alpha-D-glucosamine + acetate [RHEA:67816]
  a (3R)-hydroxyacyl-[ACP] = a (2E)-enoyl-[ACP] + H2O [RHEA:13097]
Step 6 of 6: tetraacyldisaccharide 4'-kinase (EC 2.7.1.130). Genes: lpxK (SAMN04489864_103393, A0A1I2W0S2)
  a lipid A disaccharide + ATP = a lipid IVA + ADP + H(+) [RHEA:67840]
